# Nucleotide excision repair - Mus musculus (house mouse)
KEGG pathway mmu03420
Organism: Mus musculus (house mouse) (Eukaryotes > Animals > Mammals > Rodents)
Class: Genetic Information Processing > Replication and repair

Nucleotide excision repair (NER) is a mechanism to recognize and repair bulky DNA damage caused by compounds, environmental carcinogens, and exposure to UV-light. In humans hereditary defects in the NER pathway are linked to at least three diseases: xeroderma pigmentosum (XP), Cockayne syndrome (CS), and trichothiodystrophy (TTD). The repair of damaged DNA involves at least 30 polypeptides within two different sub-pathways of NER known as transcription-coupled repair (TCR-NER) and global genome repair (GGR-NER). TCR refers to the expedited repair of lesions located in the actively transcribed strand of genes by RNA polymerase II (RNAP II). In GGR-NER the first step of damage recognition involves XPC-hHR23B complex together with XPE complex (in prokaryotes, uvrAB complex). The following steps of GGR-NER and TCR-NER are similar.

## Genes
Rfc4 (106344): replication factor C subunit 4 [K10755]
Ddb2 (107986): DNA damage-binding protein 2 isoform 1 [K10140]
Gm6195 (108167613): replication protein A 14 kDa subunit-like [K10740]
Rpa4 (118568452): LOW QUALITY PROTEIN: replication protein A 30 kDa subunit
Cdk7 (12572): cyclin-dependent kinase 7 [K02202; EC 2.7.11.22, 2.7.11.23]
Ddb1 (13194): DNA damage-binding protein 1 isoform 2 [K10610]
Ercc1 (13870): DNA excision repair protein ERCC-1 isoform a [K10849]
Ercc2 (13871): general transcription and DNA repair factor IIH helicase subunit XPD isoform 1 [K10844; EC 5.6.2.3]
Ercc3 (13872): general transcription and DNA repair factor IIH helicase subunit XPB [K10843; EC 5.6.2.4]
Gtf2h1 (14884): general transcription factor IIH subunit 1 isoform 1 [K03141]
Gtf2h4 (14885): general transcription factor IIH subunit 4 isoform 1 [K03144]
Lig1 (16881): DNA ligase 1 [K10747; EC 6.5.1.1, 6.5.1.6, 6.5.1.7]
Mnat1 (17420): CDK-activating kinase assembly factor MAT1 [K10842]
Polr2k (17749): DNA-directed RNA polymerases I, II, and III subunit RPABC4 isoform b [K03009]
Pcna (18538): proliferating cell nuclear antigen [K04802]
Pold1 (18971): DNA polymerase delta catalytic subunit [K02327; EC 2.7.7.7]
Pold2 (18972): DNA polymerase delta subunit 2 [K02328]
Pole (18973): DNA polymerase epsilon catalytic subunit A [K02324; EC 2.7.7.7]
Pole2 (18974): DNA polymerase epsilon subunit 2 [K02325; EC 2.7.7.7]
Rad23a (19358): UV excision repair protein RAD23 homolog A isoform 1 [K10839]
Rad23b (19359): UV excision repair protein RAD23 homolog B [K10839]
Rfc1 (19687): replication factor C subunit 1 isoform 1 [K10754]
Rfc2 (19718): replication factor C subunit 2 [K10755]
Rpa2 (19891): replication protein A 32 kDa subunit [K10739]
Polr2a (20020): DNA-directed RNA polymerase II subunit RPB1 [K03006; EC 2.7.7.6]
Polr2c (20021): DNA-directed RNA polymerase II subunit RPB3 [K03011]
Polr2j (20022): DNA-directed RNA polymerase II subunit RPB11 [K03008]
Gtf2h3 (209357): general transcription factor IIH subunit 3 [K03143]
Xpa (22590): DNA repair protein complementing XP-A cells homolog isoform 1 [K10847]
Xpc (22591): DNA repair protein complementing XP-C cells homolog [K10838]
Ercc5 (22592): DNA excision repair protein ERCC-5 [K10846]
Polr2b (231329): DNA-directed RNA polymerase II subunit RPB2 [K03010; EC 2.7.7.6]
Gtf2h2 (23894): general transcription factor IIH subunit 2 isoform 1 [K03142]
Polr2h (245841): DNA-directed RNA polymerases I, II, and III subunit RPABC3 isoform 1 [K03016]
Cetn2 (26370): centrin-2 [K10840]
Polr2m (28015): DNA-directed RNA polymerase II subunit GRINL1A isoform 1 [K21987]
Ercc6 (319955): DNA excision repair protein ERCC-6 [K10841]
Ercc4 (50505): DNA repair endonuclease XPF [K10848; EC 3.1.-.-]
Rbx1 (56438): E3 ubiquitin-protein ligase RBX1 [K03868; EC 2.3.2.32]
Pole3 (59001): DNA polymerase epsilon subunit 3 [K02326; EC 2.7.7.7]
Polr2e (66420): DNA-directed RNA polymerases I, II, and III subunit RPABC1 [K03013]
Gtf2h5 (66467): general transcription factor IIH subunit 5 [K10845]
Polr2l (66491): DNA-directed RNA polymerases I, II, and III subunit RPABC5 [K03007]
Ccnh (66671): cyclin-H isoform a [K06634]
Pole4 (66979): DNA polymerase epsilon subunit 4 isoform 1 [K03506; EC 2.7.7.7]
Polr2g (67710): DNA-directed RNA polymerase II subunit RPB7 [K03015]
Pold3 (67967): DNA polymerase delta subunit 3 isoform 2 [K03504]
Rpa3 (68240): replication protein A 14 kDa subunit [K10740]
Rpa1 (68275): replication protein A 70 kDa DNA-binding subunit isoform 2 [K07466]
Polr2d (69241): DNA-directed RNA polymerase II subunit RPB4 isoform 1 [K03012]
Rfc3 (69263): replication factor C subunit 3 isoform 1 [K10756]
Pold4 (69745): DNA polymerase delta subunit 4 [K03505]
Polr2f (69833): DNA-directed RNA polymerases I, II, and III subunit RPABC2 [K03014]
Polr2i (69920): DNA-directed RNA polymerase II subunit RPB9 [K03017]
Uvssa (71101): UV-stimulated scaffold protein A [K23720]
Ercc8 (71991): DNA excision repair protein ERCC-8 isoform 1 [K10570]
Rfc5 (72151): replication factor C subunit 5 [K10756]
Cul4b (72584): cullin-4B [K10609]
Cul4a (99375): cullin-4A isoform 1 [K10609]

## Related pathways
RNA polymerase; Ubiquitin mediated proteolysis

## References
Sugasawa K. [Molecular mechanism of mammalian nucleotide excision repair] Tanpakushitsu Kakusan Koso 46:893-901 (2001)
Nakatsu Y. [Transcription-coupled repair and Cockayne syndrome] Tanpakushitsu Kakusan Koso 46:908-15 (2001)
Nakagawa N et al. [Structure and function of DNA repair enzyme UvrB from Thermus thermophilus HB8] Tanpakushitsu Kakusan Koso 46:968-75 (2001)
Kraemer KH et al. Xeroderma pigmentosum, trichothiodystrophy and Cockayne syndrome: a complex genotype-phenotype relationship. Neuroscience 145:1388-96 (2007) doi:10.1016/j.neuroscience.2006.12.020
Saldivar JS et al. Nucleotide excision repair pathway review I: implications in ovarian cancer and platinum sensitivity. Gynecol Oncol 107:S56-71 (2007) doi:10.1016/j.ygyno.2007.07.043
Sugasawa K. [DNA repair pathways involving Cul4A ubiquitin ligases] Tanpakushitsu Kakusan Koso 51:1339-44 (2006)
Ito S et al. [Cross-talk between DNA repair and transcription: molecular mechanism and disorders] Tanpakushitsu Kakusan Koso 52:1823-31 (2007)
